L-homocysteine biosynthesis in Rynchops niger

Class: Amino-acid biosynthesis. Proteins placed by automatic annotation (unreviewed entries).

Sub-pathway: L-homocysteine from S-adenosyl-L-homocysteine
Step 1 of 1: adenosylhomocysteinase (EC 3.13.2.1). Genes: Ahcya (RYNNIG_R10148, A0A7L1JP46), Ahcyl1 (RYNNIG_R08809, A0A7L1KES0)
  S-adenosyl-L-homocysteine + H2O = L-homocysteine + adenosine [RHEA:21708]
